EMBL GEMs Corynebacterium camporealensis DSM 44610: Alternate Carbon Metabolism
Organism: Corynebacterium camporealensis DSM 44610
60 reactions and 36 genes.
The model file names no subsystems; reactions are grouped by the subsystem or pathway that their identifiers have in BiGG, VMH, KEGG or MetaCyc, so a group may be only a fragment of its pathway.

1. 2hh24dd hydratase
   H2O + 2-Hydroxyhepta-2-4-dienedioate -> 2,4-Dihydroxyhept-2-enedioate  (cytosol)

2. 2,4-dihydroxyhept-2-ene-1,7-dioic acid aldolase, EC 4.1.2.52
   2,4-Dihydroxyhept-2-enedioate -> Pyruvate + Succinic semialdehyde  (cytosol)

3. N-acetylmuramate 6-phosphate hydrolase, EC 4.2.1.126
   N-acetylmuramate 6-phosphate + H2O -> N-Acetyl-D-glucosamine 6-phosphate + D-Lactate  (cytosol)

4. N-acetylglucosamine-6-phosphate deacetylase, EC 3.5.1.25
   N-Acetyl-D-glucosamine 6-phosphate + H2O -> Acetate + D-Glucosamine 6-phosphate  (cytosol)
   Genes: WP_081961531.1

5. Glucosamine-6-phosphate deaminase, EC 3.5.99.6
   D-Glucosamine 6-phosphate + H2O -> D-Fructose 6-phosphate + Ammonium  (cytosol)
   Genes: WP_035106520.1

6. D-fructose 6-phosphate phosphatase
   D-Fructose 6-phosphate + H2O -> D-Fructose + Phosphate  (cytosol)
   Genes: WP_082099240.1

7. Hexokinase (D-fructose:ATP), EC 2.7.1.4
   ATP + D-Fructose -> ADP + D-Fructose 6-phosphate + H+  (cytosol)
   Genes: WP_035106543.1

8. Mannose-6-phosphate isomerase, EC 5.3.1.8
   D-Mannose 6-phosphate <-> D-Fructose 6-phosphate  (cytosol)
   Genes: WP_035106874.1

9. N-acetylmannosamine 6-phosphate epimerase, EC 5.1.3.9
   N-Acetyl-D-mannosamine 6-phosphate <-> N-Acetyl-D-glucosamine 6-phosphate  (cytosol)
   Genes: WP_046453184.1

10. Alkaline phosphatase, EC 3.1.3.2
   Dihydroxyacetone phosphate + H2O -> Dihydroxyacetone + Phosphate  (cytosol)
   Genes: WP_082099232.1

11. N-acetyl-D-mannosamine kinase, EC 2.7.1.60
   N-Acetyl-D-mannosamine + ATP -> N-Acetyl-D-mannosamine 6-phosphate + ADP + H+  (cytosol)

12. Butyraldehyde:ferredoxin oxidoreductase
   Butanal + H2O + Ferredoxin (oxidized form 4:2) <-> Butyrate (n-C4:0) + 3 H+ + Ferredoxin (reduced form 4:2)  (cytosol)

13. Pyruvate synthase
   2-Oxobutanoate + CoA + Ferredoxin (oxidized form 4:2) <-> CO2 + H+ + Propanoyl-CoA + Ferredoxin (reduced form 4:2)  (cytosol)

14. 4-methyl-2-oxopentaoate dehydrogenase (ferredoxin)
   4-Methyl-2-oxopentanoate + CoA + Ferredoxin (oxidized form 4:2) <-> CO2 + H+ + Isovaleryl-CoA + Ferredoxin (reduced form 4:2)  (cytosol)

15. 3-methyl-2-oxopentanoate dehydrogenase (ferredoxin)
   (S)-3-Methyl-2-oxopentanoate + CoA + Ferredoxin (oxidized form 4:2) <-> CO2 + H+ + 2-Methylbutanoyl-CoA + Ferredoxin (reduced form 4:2)  (cytosol)

16. 3-oxoacid CoA-transferase (Succinyl-CoA: 3-methylbutanoate)
   Succinyl-CoA + 3-Methylbutanoic acid <-> Succinate + Isovaleryl-CoA  (cytosol)

17. Propanoyl-CoA: succinate CoA-transferase, EC 2.8.3.1
   Propanoyl-CoA + Succinate -> Propionate (n-C3:0) + Succinyl-CoA  (cytosol)
   Genes: WP_035104532.1

18. Propionate kinase, EC 2.7.2.15
   ADP + Propanoyl phosphate <-> ATP + Propionate (n-C3:0)  (cytosol)
   Genes: WP_035104352.1 or WP_035105436.1

19. Phosphate acetyltransferase, EC 2.3.1.8
   Phosphate + Propanoyl-CoA -> CoA + Propanoyl phosphate  (cytosol)

20. Cytidine hydrolase, EC 3.2.2.8
   Cytidine + H2O -> Cytosine + D-Ribose  (cytosol)
   Genes: WP_035105383.1

21. Ribokinase, EC 2.7.1.15
   ATP + D-Ribose -> ADP + H+ + Alpha-D-Ribose 5-phosphate  (cytosol)
   Genes: WP_046453221.1

22. Ribose 5-phosphate phosphatase
   H2O + Alpha-D-Ribose 5-phosphate -> Phosphate + D-Ribose  (cytosol)
   Genes: WP_082099240.1

23. Beta-fructofuranosidase, EC 3.2.1.26
   H2O + Sucrose 6-phosphate -> D-Fructose + D-Glucose 6-phosphate  (cytosol)
   Genes: WP_046453314.1

24. Phosphoglucomutase, EC 5.4.2.5
   D-Glucose 1-phosphate <-> D-Glucose 6-phosphate  (cytosol)
   Genes: WP_035105507.1

25. Alpha,alpha-trehalose-phosphate synthase (UDP-forming), EC 2.4.1.15
   D-Glucose 6-phosphate + UDPglucose -> H+ + Alpha,alpha'-Trehalose 6-phosphate + UDP  (cytosol)
   Genes: WP_046453537.1

26. Trehalose-6-phosphate hydrolase, EC 3.2.1.93
   H2O + Alpha,alpha'-Trehalose 6-phosphate -> D-Glucose 6-phosphate + D-Glucose  (cytosol)
   Genes: WP_035105619.1

27. Trehalose-phosphatase, EC 3.1.3.12
   H2O + Alpha,alpha'-Trehalose 6-phosphate -> Phosphate + Trehalose  (cytosol)
   Genes: WP_035105436.1

28. Maltose trehalose isomerase, EC 5.4.99.16
   Trehalose <-> Maltose  (cytosol)
   Genes: WP_046453220.1

29. Amylomaltase (maltotriose), EC 2.4.1.25
   Maltose + Maltotriose -> D-Glucose + Maltotetraose  (cytosol)
   Genes: WP_046453483.1

30. Amylomaltase (maltotetraose), EC 2.4.1.25
   Maltose + Maltotetraose -> D-Glucose + Maltopentaose  (cytosol)
   Genes: WP_046453483.1

31. Amylomaltase (maltopentaose), EC 2.4.1.25
   Maltose + Maltopentaose -> D-Glucose + Maltohexaose  (cytosol)
   Genes: WP_046453483.1

32. Amylomaltase (maltohexaose), EC 2.4.1.25
   Maltose + Maltohexaose -> D-Glucose + Maltoheptaose  (cytosol)
   Genes: WP_046453483.1

33. Maltodextrin phosphorylase (maltoheptaose), EC 2.4.1.1
   Maltoheptaose + Phosphate <-> D-Glucose 1-phosphate + Maltohexaose  (cytosol)
   Genes: WP_035105139.1

34. Maltodextrin phosphorylase (maltopentaose), EC 2.4.1.1
   Maltopentaose + Phosphate <-> D-Glucose 1-phosphate + Maltotetraose  (cytosol)
   Genes: WP_035105139.1

35. Maltodextrin phosphorylase (maltohexaose), EC 2.4.1.1
   Maltohexaose + Phosphate <-> D-Glucose 1-phosphate + Maltopentaose  (cytosol)
   Genes: WP_035105139.1

36. Maltodextrin glucosidase (maltotetraose)
   H2O + Maltotetraose -> D-Glucose + Maltotriose  (cytosol)

37. Maltodextrin glucosidase (maltotriose), EC 3.2.1.20
   H2O + Maltotriose -> D-Glucose + Maltose  (cytosol)

38. Formyl-CoA Transferase, EC 2.8.3.16
   Formyl-CoA + Oxalate <-> Formate + Oxalyl-CoA  (cytosol)
   Genes: WP_035105694.1

39. Fructose-1-phosphate kinase, EC 2.7.1.56
   ATP + D-Fructose 1-phosphate -> ADP + D-Fructose 1,6-bisphosphate + H+  (cytosol)
   Genes: WP_035104925.1

40. Galactokinase, EC 2.7.1.6
   ATP + D-Galactose <-> ADP + Alpha-D-Galactose 1-phosphate + H+  (cytosol)
   Genes: WP_035104801.1

41. Hydroxypyruvate reductase (NADH), EC 1.1.1.81
   H+ + Hydroxypyruvate + NADH -> (R)-Glycerate + NAD+  (cytosol)
   Genes: WP_035107377.1

42. Hydroxypyruvate reductase (NADPH), EC 1.1.1.81
   H+ + Hydroxypyruvate + NADPH -> (R)-Glycerate + NADP+  (cytosol)
   Genes: WP_035107377.1

43. B-galactosidase, EC 3.2.1.23
   H2O + Lactose -> D-Galactose + D-Glucose  (periplasm)

44. 2-Oxobutanoate formate lyase, EC 2.3.1.54
   2-Oxobutanoate + CoA -> Formate + Propanoyl-CoA  (cytosol)
   Genes: WP_035105822.1 or (WP_035105822.1 and WP_035105825.1)

45. Ring 1,2-phenylacetyl-CoA epoxidase (NADPH)
   H+ + NADPH + O2 + Phenylacetyl-CoA -> H2O + NADP+ + Ring 1,2-epoxyphenylacetyl-CoA  (cytosol)

46. Ring 1,2-epoxyphenylacetyl-CoA isomerase (oxepin-CoA forming)
   Ring 1,2-epoxyphenylacetyl-CoA <-> 2-oxepin-2(3H)-ylideneacetyl-CoA  (cytosol)
   Genes: WP_035106797.1

47. Oxepin-CoA hydrolase/ 3-oxo-5,6-dehydrosuberyl-CoA semialdehyde dehydrogenase (NADP+)
   2-oxepin-2(3H)-ylideneacetyl-CoA + 2 H2O + NADP+ -> 3-oxo-5,6-dehydrosuberyl-CoA + 2 H+ + NADPH  (cytosol)

48. 3-oxo-5,6-dehydrosuberyl-CoA thiolase, EC 2.3.1.223
   3-oxo-5,6-dehydrosuberyl-CoA + CoA -> 2,3-dehydroadipyl-CoA + Acetyl-CoA  (cytosol)
   Genes: WP_035106797.1 and WP_035106843.1

49. 2,3-dehydroadipyl-CoA hydratase, EC 4.2.1.17
   2,3-dehydroadipyl-CoA + H2O <-> (3S)-3-Hydroxyadipyl-CoA  (cytosol)
   Genes: WP_035106837.1

50. 3-hydroxyadipyl-CoA dehydrogenase (NAD+), EC 1.1.1.35
   (3S)-3-Hydroxyadipyl-CoA + NAD+ <-> H+ + NADH + 3-Oxoadipyl-CoA  (cytosol)

51. Phosphoglycolate phosphatase, EC 3.1.3.18
   2-Phosphoglycolate + H2O -> Glycolate + Phosphate  (cytosol)
   Genes: WP_035106849.1

52. Phosphomannomutase, EC 5.4.2.8
   D-Mannose 1-phosphate <-> D-Mannose 6-phosphate  (cytosol)
   Genes: WP_035105375.1 or WP_035106605.1 or WP_035106865.1

53. Mannose 6-phosphate phosphatase
   H2O + D-Mannose 6-phosphate -> D-Mannose + Phosphate  (cytosol)
   Genes: WP_046453369.1 or WP_082099240.1

54. Hexokinase (D-mannose:ATP), EC 2.7.1.7
   ATP + D-Mannose -> ADP + H+ + D-Mannose 6-phosphate  (cytosol)

55. Phosphopentomutase 2 (deoxyribose), EC 5.4.2.7
   2-Deoxy-D-ribose 1-phosphate <-> 2-Deoxy-D-ribose 5-phosphate  (cytosol)

56. Deoxyribose-phosphate aldolase, EC 4.1.2.4
   2-Deoxy-D-ribose 5-phosphate -> Acetaldehyde + Glyceraldehyde 3-phosphate  (cytosol)
   Genes: WP_035105377.1

57. UDPglucose 4-epimerase, EC 5.1.3.2
   UDPglucose <-> UDPgalactose  (cytosol)
   Genes: WP_035104898.1

58. Uridine hydrolase, EC 3.2.2.3
   H2O + Uridine -> D-Ribose + Uracil  (cytosol)
   Genes: WP_035105383.1

59. Glycerol-3-phosphatase, EC 3.1.3.21
   Glycerol 3-phosphate + H2O -> Glycerol + Phosphate  (cytosol)
   Genes: WP_082099240.1

60. Glycerol kinase, EC 2.7.1.30
   ATP + Glycerol -> ADP + Glycerol 3-phosphate + H+  (cytosol)
   Genes: WP_035106313.1

Genes: WP_081961531.1, WP_082099232.1, WP_046453483.1, WP_046453184.1, WP_035105383.1, WP_035106837.1, WP_035105377.1, WP_082099240.1, WP_046453314.1, WP_035105694.1, WP_035104925.1, WP_035106520.1, WP_035104801.1, WP_035106313.1, WP_035106543.1, WP_035107377.1, WP_035106874.1, WP_035105139.1, WP_046453369.1, WP_046453220.1, WP_035105822.1, WP_035105825.1, WP_035106797.1, WP_035106843.1, WP_035106849.1, WP_035105507.1, WP_035105375.1, WP_035106605.1, WP_035106865.1, WP_035104352.1, WP_035105436.1, WP_035104532.1, WP_046453221.1, WP_035105619.1, WP_046453537.1, WP_035104898.1